Organism: Flavobacterium aquaticum. Proteins placed by automatic annotation (unreviewed entries).

Sub-pathway: glycine from L-threonine
Step 2 of 2: glycine C-acetyltransferase (EC 2.3.1.29). Genes: kbl (B0I03_103281, A0A327YVT1)
  glycine + acetyl-CoA = (2S)-2-amino-3-oxobutanoate + CoA [RHEA:20736]

Pathway: L-threonine degradation via oxydo-reductase pathway (amino-acid degradation) in Flavobacterium aquaticum.
